MapMan bin: Cellular respiration > oxidative phosphorylation > NADH dehydrogenase complex > non-core components > alpha subcomplex > NDUFA9 component
Species: Cyanidioschyzon merolae
Database: MapMan bin assignment (Mercator4 X4, Ensembl Plants 39)
Identifier: 2.4.1.4.1.5
Parent bin: Cellular respiration > oxidative phosphorylation > NADH dehydrogenase complex > non-core components > alpha subcomplex

Genes assigned to this bin (2):
- CMC091C
- CYME_CMM267C (NADH dehydrogenase I alpha subcomplex 9, mitochondrial precursor)
